Isoprenoid biosynthesis in Neptuniibacter halophilus LMG 25378

Genome GCF_030295765.1 (Gammaproteobacteria); 9 of 18 orthologous groups present.

- GlpA, Glycerol-3-phosphate dehydrogenase (COG0578; EC 1.1.5.3): QUD59_RS09260 (WP_286236624.1, 394 aa)
- GpsA, Glycerol-3-phosphate dehydrogenase (COG0240; EC 1.1.1.94): QUD59_RS14040 (WP_286237739.1, 342 aa)
- GldA, Glycerol dehydrogenase (COG0371; EC 1.1.1.6): QUD59_RS05945 (WP_286240199.1, 393 aa)
- PksG, 3-hydroxy-3-methylglutaryl CoA synthase (COG3425; EC 2.3.3.10): QUD59_RS12620 (WP_286237421.1, 388 aa)
- HMG1, Hydroxymethylglutaryl-CoA reductase (COG1257; EC 1.1.1.34): QUD59_RS12610 (WP_286237418.1, 344 aa)
- ERG12, Mevalonate kinase (COG1577; EC 2.7.1.36): QUD59_RS12625 (WP_286237422.1, 330 aa), QUD59_RS12630 (WP_286237423.1, 309 aa)
- MVD1, Mevalonate pyrophosphate decarboxylase (COG3407; EC 4.1.1.33): QUD59_RS12635 (WP_286237424.1, 334 aa)
- LldD, Isopentenyl-diphosphate delta-isomerase (COG1304; EC 5.3.3.2): QUD59_RS05975 (WP_286240207.1, 386 aa), QUD59_RS12615 (WP_286237420.1, 342 aa)
- IspA, Geranylgeranyl pyrophosphate synthase (COG0142; EC 2.5.1.10): QUD59_RS06020 (WP_286240220.1, 293 aa), QUD59_RS06480 (WP_286240328.1, 322 aa)
Not found in this genome: DAK1 (COG2376), ERG8 (COG3890), Idi (COG1443), Dxr (COG0743), IspD (COG1211), IspE (COG1947), IspF (COG0245), IspG (COG0821), IspH (COG0761)
